Organism: Streptococcus equi subsp. equi 4047. Proteins placed by automatic annotation (unreviewed entries).

Sub-pathway: UDP from UMP (UMPK route)
Step 1 of 1: UMP kinase (EC 2.7.4.22). Genes: pyrH (SEQ_1643, C0MBT2)
  UMP + ATP = UDP + ADP [RHEA:24400]

Pathway: CTP biosynthesis via de novo pathway (pyrimidine metabolism) in Streptococcus equi subsp. equi 4047.
